One subsystem of EMBL GEMs Erythrobacter atlanticus s21 N3, a genome-scale metabolic model of Erythrobacter atlanticus s21 N3: 6 reactions and 4 genes.
The model file names no subsystems; reactions are grouped by the subsystem or pathway that their identifiers have in BiGG, VMH, KEGG or MetaCyc, so a group may be only a fragment of its pathway.

1. Aldehyde dehydrogenase  propanal  NAD
   H2O + NAD+ + Propanal → 2 H+ + NADH + Propionate (n-C3:0)  (cytosol)
   Genes: WP_048886494.1 or WP_063612678.1

2. Glyoxalate carboligase, EC 4.1.1.47
   2 Glyoxylate + H+ → CO2 + 2 Hydroxy 3 oxopropanoate  (cytosol)

3. 2 hydroxy 3 oxopropionate reductase  NAD, EC 1.1.1, 1.1.1.60
   (R)-Glycerate + NAD+ ⇌ H+ + NADH + 2 Hydroxy 3 oxopropanoate  (cytosol)
   Genes: WP_048886984.1

4. Inositol catabolic reactions  lumped
   ATP + 2-Inosose → ADP + Dihydroxyacetone phosphate + 2 H+ + Malonate semialdehyde  (cytosol)

5. B phosphoglucomutase, EC 5.4.2.6
   Beta D glucose 6 phosphate ⇌ Beta D Glucose 1 phosphate  (cytosol)

6. Tartrate decarboxylase, EC 4.1.1.73
   H+ + L-tartrate → CO2 + (R)-Glycerate  (cytosol)
   Genes: WP_048886457.1

Genes: WP_048886494.1, WP_063612678.1, WP_048886984.1, WP_048886457.1

Subsystem: Carbohydrates and related molecules